Organism: Fusarium albosuccineum. Proteins placed by automatic annotation (unreviewed entries).

Member: very-long-chain (3R)-3-hydroxyacyl-CoA dehydratase (EC 4.2.1.134). Genes: FALBO_7895 (A0A8H4LBY0), FALBO_8229 (A0A8H4PBR0)
  a very-long-chain (3R)-3-hydroxyacyl-CoA = a very-long-chain (2E)-enoyl-CoA + H2O [RHEA:45812]
Member: very-long-chain 3-oxoacyl-CoA reductase (EC 1.1.1.330). Genes: FALBO_13191 (A0A8H4L0G7)
  a very-long-chain (3R)-3-hydroxyacyl-CoA + NADP(+) = a very-long-chain 3-oxoacyl-CoA + NADPH + H(+) [RHEA:48680]

Pathway: fatty acid biosynthesis (lipid metabolism) in Fusarium albosuccineum.
